A KEGG organism pathway
Organism: Breviolum minutum Mf 1.05b.01 (Symbiodinium minutum Mf 1.05b.01) (Eukaryotes > Eukaryota > Sar > Alveolata)
Genes are placed on KEGG's reference pathway by orthology. The organism may not use every step.

[Interactions and regulation (reference wiring, genes placed by orthology)]
* symbB.v1.2.026541.t1/symbB.v1.2.004764.t1 binds symbB.v1.2.037660.t1/symbB.v1.2.000679.t1.

[Genes]
* symbB.v1.2.031198.t1 (v1.2.031198.t1): - [K00889; EC 2.7.1.68]
* symbB.v1.2.025639.t1 (v1.2.025639.t1): - [K00889; EC 2.7.1.68]
* symbB.v1.2.025054.t2 (v1.2.025054.t2): - [K00889; EC 2.7.1.68]
* symbB.v1.2.023487.t1 (v1.2.023487.t1): - [K00889; EC 2.7.1.68]
* symbB.v1.2.016860.t1 (v1.2.016860.t1): - [K00889; EC 2.7.1.68]
* symbB.v1.2.016860.t2 (v1.2.016860.t2): - [K00889; EC 2.7.1.68]
* symbB.v1.2.012339.t1 (v1.2.012339.t1): - [K00889; EC 2.7.1.68]
* symbB.v1.2.012415.t1 (v1.2.012415.t1): - [K01115; EC 3.1.4.4]
* symbB.v1.2.008765.t1 (v1.2.008765.t1): - [K01115; EC 3.1.4.4]
* symbB.v1.2.002136.t1 (v1.2.002136.t1): - [K04646]
* symbB.v1.2.028407.t1 (v1.2.028407.t1): - [K11824]
* symbB.v1.2.027253.t1 (v1.2.027253.t1): - [K11827]
* symbB.v1.2.014538.t1 (v1.2.014538.t1): - [K11827]
* symbB.v1.2.026325.t1 (v1.2.026325.t1): - [K12471]
* symbB.v1.2.012457.t1 (v1.2.012457.t1): - [K12472]
* symbB.v1.2.013956.t1 (v1.2.013956.t1): - [K17260]
* symbB.v1.2.022637.t1 (v1.2.022637.t1): - [K18584]
* symbB.v1.2.029912.t1 (v1.2.029912.t1): - [K05755]
* symbB.v1.2.026832.t1 (v1.2.026832.t1): - [K05754]
* symbB.v1.2.016332.t1 (v1.2.016332.t1): - [K03283]
* symbB.v1.2.014797.t1 (v1.2.014797.t1): - [K03283]
* symbB.v1.2.008389.t1 (v1.2.008389.t1): - [K03283]
* symbB.v1.2.025479.t1 (v1.2.025479.t1): - [K03283]
* symbB.v1.2.025480.t1 (v1.2.025480.t1): - [K03283]
* symbB.v1.2.039109.t1 (v1.2.039109.t1): - [K03283]
* symbB.v1.2.034398.t1 (v1.2.034398.t1): - [K03283]
* symbB.v1.2.033454.t1 (v1.2.033454.t1): - [K03283]
* symbB.v1.2.041606.t1 (v1.2.041606.t1): - [K03283]
* symbB.v1.2.026931.t1 (v1.2.026931.t1): - [K03283]
* symbB.v1.2.026932.t1 (v1.2.026932.t1): - [K03283]
* symbB.v1.2.026932.t2 (v1.2.026932.t2): - [K03283]
* symbB.v1.2.026932.t3 (v1.2.026932.t3): - [K03283]
* symbB.v1.2.026933.t1 (v1.2.026933.t1): - [K03283]
* symbB.v1.2.026933.t2 (v1.2.026933.t2): - [K03283]
* symbB.v1.2.033563.t1 (v1.2.033563.t1): - [K03283]
* symbB.v1.2.007701.t1 (v1.2.007701.t1): - [K18465]
* symbB.v1.2.037425.t1 (v1.2.037425.t1): - [K18464]
* symbB.v1.2.015714.t1 (v1.2.015714.t1): - [K10364]
* symbB.v1.2.015714.t2 (v1.2.015714.t2): - [K10364]
* symbB.v1.2.041513.t1 (v1.2.041513.t1): - [K10365]
* symbB.v1.2.018761.t1 (v1.2.018761.t1): - [K18467]
* symbB.v1.2.007876.t1 (v1.2.007876.t1): - [K18466]
* symbB.v1.2.005777.t1 (v1.2.005777.t1): - [K18468]
* symbB.v1.2.017638.t1 (v1.2.017638.t1): - [K18468]
* symbB.v1.2.032483.t1 (v1.2.032483.t1): - [K12184]
* symbB.v1.2.026629.t1 (v1.2.026629.t1): - [K12188]
* symbB.v1.2.033775.t1 (v1.2.033775.t1): - [K12190]
* symbB.v1.2.024656.t1 (v1.2.024656.t1): - [K12189]
* symbB.v1.2.007632.t1 (v1.2.007632.t1): - [K12195]
* symbB.v1.2.017154.t1 (v1.2.017154.t1): - [K12193]
* symbB.v1.2.019969.t1 (v1.2.019969.t1): - [K12193]
* symbB.v1.2.037660.t1 (v1.2.037660.t1): - [K12196]
* symbB.v1.2.000679.t1 (v1.2.000679.t1): - [K12196]
* symbB.v1.2.026541.t1 (v1.2.026541.t1): - [K12198]
* symbB.v1.2.004764.t1 (v1.2.004764.t1): - [K12198]
* symbB.v1.2.026268.t1 (v1.2.026268.t1): - [K19367]
* symbB.v1.2.040883.t1 (v1.2.040883.t1): - [K13649]
* symbB.v1.2.018344.t1 (v1.2.018344.t1): - [K12476]
* symbB.v1.2.033160.t1 (v1.2.033160.t1): - [K12476]
* symbB.v1.2.002442.t1 (v1.2.002442.t1): - [K12483]
* symbB.v1.2.037074.t1 (v1.2.037074.t1): - [K12483]
* symbB.v1.2.027132.t2 (v1.2.027132.t2): - [K12479]
* symbB.v1.2.009167.t1 (v1.2.009167.t1): - [K07901]
* symbB.v1.2.017627.t1 (v1.2.017627.t1): - [K07901]
* symbB.v1.2.039900.t1 (v1.2.039900.t1): - [K07904]
* symbB.v1.2.006633.t1 (v1.2.006633.t1): - [K10396; EC 5.6.1.3]
* symbB.v1.2.006633.t2 (v1.2.006633.t2): - [K10396; EC 5.6.1.3]
* symbB.v1.2.012237.t1 (v1.2.012237.t1): - [K10396; EC 5.6.1.3]
* symbB.v1.2.014000.t1 (v1.2.014000.t1): - [K10396; EC 5.6.1.3]
* symbB.v1.2.014000.t2 (v1.2.014000.t2): - [K10396; EC 5.6.1.3]
* symbB.v1.2.026417.t1 (v1.2.026417.t1): - [K10396; EC 5.6.1.3]
* symbB.v1.2.021391.t1 (v1.2.021391.t1): - [K10396; EC 5.6.1.3]
* symbB.v1.2.024512.t1 (v1.2.024512.t1): - [K10396; EC 5.6.1.3]
* symbB.v1.2.027313.t1 (v1.2.027313.t1): - [K10396; EC 5.6.1.3]
* symbB.v1.2.027132.t1 (v1.2.027132.t1): - [K12486]
* symbB.v1.2.007024.t1 (v1.2.007024.t1): - [K12486]
* symbB.v1.2.004384.t1 (v1.2.004384.t1): - [K12492]
* symbB.v1.2.018172.t1 (v1.2.018172.t1): - [K12492]
* symbB.v1.2.036127.t1 (v1.2.036127.t1): - [K12492]
* symbB.v1.2.029215.t1 (v1.2.029215.t1): - [K18441]
* symbB.v1.2.015297.t1 (v1.2.015297.t1): - [K18442]
* symbB.v1.2.037409.t2 (v1.2.037409.t2): - [K18443]
* symbB.v1.2.037409.t3 (v1.2.037409.t3): - [K18443]
* symbB.v1.2.022780.t1 (v1.2.022780.t1): - [K07937]
* symbB.v1.2.022781.t1 (v1.2.022781.t1): - [K07937]
* symbB.v1.2.036151.t1 (v1.2.036151.t1): - [K07937]
* symbB.v1.2.001713.t1 (v1.2.001713.t1): - [K07937]
* symbB.v1.2.003287.t1 (v1.2.003287.t1): - [K07937]
* symbB.v1.2.010894.t1 (v1.2.010894.t1): - [K07937]
* symbB.v1.2.010895.t1 (v1.2.010895.t1): - [K07937]
* symbB.v1.2.004969.t1 (v1.2.004969.t1): - [K07937]
* symbB.v1.2.016391.t1 (v1.2.016391.t1): - [K07937]
* symbB.v1.2.013891.t1 (v1.2.013891.t1): - [K07937]
* symbB.v1.2.036878.t1 (v1.2.036878.t1): - [K07938]

This pathway is Endocytosis - Breviolum minutum Mf 1.05b.01 (Symbiodinium minutum Mf 1.05b.01).
KEGG pathway smin04144
Class: Cellular Processes > Transport and catabolism

Endocytosis is a mechanism for cells to remove ligands, nutrients, and plasma membrane (PM) proteins, and lipids from the cell surface, bringing them into the cell interior. Transmembrane proteins entering through clathrin-dependent endocytosis (CDE) have sequences in their cytoplasmic domains that bind to the APs (adaptor-related protein complexes) and enable their rapid removal from the PM. In addition to APs and clathrin, there are numerous accessory proteins including dynamin. Depending on the various proteins that enter the endosome membrane, these cargoes are sorted to distinct destinations. Some cargoes, such as nutrient receptors, are recycled back to the PM. Ubiquitylated membrane proteins, such as activated growth-factor receptors, are sorted into intraluminal vesicles and eventually end up in the lysosome lumen via multivesicular endosomes (MVEs). There are distinct mechanisms of clathrin-independent endocytosis (CIE) depending upon the cargo and the cell type.
